Nucleotide metabolism

Organism: Jatropha curcas
Source: Plant Reactome R-JCU-5655149; GO: nucleotide metabolic process (GO:0009117)

Inferred computationally, by protein orthology, from the curated rice pathway; names of forms and residue numbers follow that pathway's proteins.

Parent pathway: Metabolism and regulation
Sub-pathways:
- PRPP biosynthesis I
- Ureide biosynthesis

Members (sub-pathways included) (6): JcCA0111951.10, JcCA0310141.20, JcCB0037821.10, JcCB0053361.20, JcCB0059751.10, JcCB0421511.10